Phosphate and sulfur in Streptomyces alboflavus MDJK44
Subsystem of EMBL GEMs Streptomyces alboflavus MDJK44, a genome-scale metabolic model of Streptomyces alboflavus MDJK44. It holds 3 reactions and 1 gene.
The model file names no subsystems; reactions are grouped by the subsystem or pathway that their identifiers have in BiGG, VMH, KEGG or MetaCyc, so a group may be only a fragment of its pathway.

reaction | equation | compartment | EC | gene rule | PMID
FDMO_1: FmnRD dependent monooxygenase  methanesulfonate | Methanesulfonate + O2 + Flavin mononucleotide reduced -> Formaldehyde + FMN + H+ + H2O + Sulfite | cytosol | - | WP_087882758.1 | -
FDMO3_1: FMN dependent monooxygenase  hexanesulfonate | O2 + Flavin mononucleotide reduced + Hexanesulfonate -> FMN + H+ + H2O + Sulfite + Hexanal | cytosol | - | WP_087882758.1 | -
FDMO4_1: FMN dependent monooxygenase  taurine | O2 + Taurine + Flavin mononucleotide reduced -> FMN + H+ + H2O + Sulfite + Aminoacetaldehyde | cytosol | - | WP_087882758.1 | -